Histidine metabolism in Parachlamydia acanthamoebae UV 7
Subsystem of EMBL GEMs Parachlamydia acanthamoebae UV 7, a genome-scale metabolic model of Parachlamydia acanthamoebae UV 7. It holds 5 reactions and 5 genes.
The model file names no subsystems; reactions are grouped by the subsystem or pathway that their identifiers have in BiGG, VMH, KEGG or MetaCyc, so a group may be only a fragment of its pathway.

1. Histidase r, EC 4.3.1.3
   L-Histidine → Ammonium + Urocanate  (cytosol)
   Genes: WP_013924646.1

2. Urocanase, EC 4.2.1.49
   H2O + Urocanate → 4-Imidazolone-5-propanoate  (cytosol)
   Genes: WP_006339893.1

3. Imidazolonepropionase, EC 3.5.2.7
   H2O + 4-Imidazolone-5-propanoate → H+ + N-Formimidoyl-L-glutamate  (cytosol)
   Genes: WP_013925785.1

4. Formimidoylglutamase, EC 3.5.3.8
   H+ + H2O + N-Formimidoyl-L-glutamate → L-Glutamate + Formamide  (cytosol)
   Genes: WP_013924648.1

5. Phosphoribosylpyrophosphate synthetase, EC 2.7.6.1
   ATP + Alpha-D-Ribose 5-phosphate ⇌ AMP + H+ + 5-Phospho-alpha-D-ribose 1-diphosphate  (cytosol)
   Genes: WP_013925058.1

Genes: WP_013924648.1, WP_013924646.1, WP_013925785.1, WP_013925058.1, WP_006339893.1